Protoporphyrin-IX biosynthesis in Natrialba magadii ATCC 43099

Class: Porphyrin-containing compound metabolism. Proteins placed by automatic annotation (unreviewed entries).

Sub-pathway: 5-aminolevulinate from L-glutamyl-tRNA(Glu)
Step 1 of 2: glutamyl-tRNA reductase (EC 1.2.1.70). Genes: hemA (Nmag_1219, D3SS75)
  (S)-4-amino-5-oxopentanoate + tRNA(Glu) + NADP(+) = L-glutamyl-tRNA(Glu) + NADPH + H(+) [RHEA:12344]
Step 2 of 2: glutamate-1-semialdehyde 2,1-aminomutase (EC 5.4.3.8). Genes: hemL (Nmag_2017, D3SVH9)
  (S)-4-amino-5-oxopentanoate = 5-aminolevulinate [RHEA:14265]

Sub-pathway: coproporphyrinogen-III from 5-aminolevulinate
Step 1 of 4: porphobilinogen synthase (EC 4.2.1.24). Genes: hemB (Nmag_2019, D3SVI1)
  2 5-aminolevulinate = porphobilinogen + 2 H2O + H(+) [RHEA:24064]
